ecHumanGEM (ecModels, model): Lysine metabolism (part 1 of 2)
Organism: Homo sapiens
260 reactions and 52 genes.

- H2O + lysine + O2 -> 6-amino-2-oxohexanoate + H+ + H2O2 + NH3 in the peroxisome. HMR_8017, no gene assigned.
- 6-amino-2-oxohexanoate -> delta1-piperideine-2-carboxylate + H2O in the peroxisome. HMR_8018, no gene assigned.
- delta1-piperideine-2-carboxylate + H+ + NADH -> L-pipecolate + NAD+ in the peroxisome. HMR_8019, no gene assigned.
- L-pipecolate [peroxisome] + O2 [peroxisome] + 8.7627e-06 prot_Q9P0Z9 [cytosol] -> 1-piperideine-6-carboxylate [peroxisome] + H+ [peroxisome] + H2O2 [peroxisome]. (No1), encoded by PIPOX.
- acetyl-CoA + lysine -> CoA + H+ + Acetyl-L-Lysine in the mitochondria. Acetylation of Lysine, no gene assigned.
- L-lysine + SAM -> pmet_HMR_8025 in the nucleus. (arm), encoded by (KMT2C and KMT2B) or (KMT2C and KMT2D) or KMT2E or SETD1A or SUV39H1 or DOT1L or EZH2 or EZH1 or NSD2 or KMT5B or ASH1L or KMT2A or KMT5C or SETDB2 or SETD1B or SETDB1 or ENSG00000145391 or NSD3 or SUV39H2 or NSD1 or SETMAR or EHMT1 or SETD2 or KMT5A or EHMT2.
- 0.045537 prot_Q8NEZ4 [cytosol] + 0.045537 prot_Q9UMN6 [cytosol] + pmet_HMR_8025 [nucleus] -> H+ [nucleus] + histone-N6-methyl-L-lysine [nucleus] + SAH [nucleus]. (No1), encoded by KMT2C and KMT2B.
- H+ + histone-N6-methyl-L-lysine + SAH -> pmet_HMR_4241 in the nucleus. (arm), encoded by (KMT2C and KMT2B) or (KMT2C and KMT2D) or KMT2E or SETD1A or SUV39H1 or DOT1L or EZH2 or EZH1 or NSD2 or KMT5B or ASH1L or KMT2A or KMT5C or SETDB2 or SETD1B or SETDB1 or ENSG00000145391 or NSD3 or SUV39H2 or NSD1 or SETMAR or EHMT1 or SETD2 or KMT5A or SMYD3 or EHMT2.
- pmet_HMR_4241 [nucleus] + 0.045537 prot_Q8NEZ4 [cytosol] + 0.045537 prot_Q9UMN6 [cytosol] -> histone-L-lysine [nucleus] + SAM [nucleus]. (No1), encoded by KMT2C and KMT2B.
- histone-L-lysine + SAM -> pmet_HMR_4241_REV in the nucleus. (reversible) (arm), encoded by (KMT2C and KMT2B) or (KMT2C and KMT2D) or KMT2E or SETD1A or SUV39H1 or DOT1L or EZH2 or EZH1 or NSD2 or KMT5B or ASH1L or KMT2A or KMT5C or SETDB2 or SETD1B or SETDB1 or ENSG00000145391 or NSD3 or SUV39H2 or NSD1 or SETMAR or EHMT1 or SETD2 or KMT5A or SMYD3 or EHMT2.
- 0.045537 prot_Q8NEZ4 [cytosol] + 0.045537 prot_Q9UMN6 [cytosol] + pmet_HMR_4241_REV [nucleus] -> H+ [nucleus] + histone-N6-methyl-L-lysine [nucleus] + SAH [nucleus]. (reversible) (No1), encoded by KMT2C and KMT2B.
- histone-N6-methyl-L-lysine + SAM -> pmet_HMR_8026 in the nucleus. (arm), encoded by (KMT2C and KMT2B) or (KMT2C and KMT2D) or KMT2E or SETD1A or SUV39H1 or DOT1L or EZH2 or EZH1 or NSD2 or KMT5B or ASH1L or KMT2A or KMT5C or SETDB2 or SETD1B or SETDB1 or ENSG00000145391 or NSD3 or SUV39H2 or NSD1 or SETMAR or EHMT1 or SETD2 or KMT5A or EHMT2.
- 0.045537 prot_Q8NEZ4 [cytosol] + 0.045537 prot_Q9UMN6 [cytosol] + pmet_HMR_8026 [nucleus] -> N6,N6-dimethyl-L-lysine [nucleus] + H+ [nucleus] + SAH [nucleus]. (No1), encoded by KMT2C and KMT2B.
- N6,N6-dimethyl-L-lysine + SAM -> pmet_HMR_8027 in the nucleus. (arm), encoded by (KMT2C and KMT2B) or (KMT2C and KMT2D) or KMT2E or SETD1A or SUV39H1 or DOT1L or EZH2 or EZH1 or NSD2 or KMT5B or ASH1L or KMT2A or KMT5C or SETDB2 or SETD1B or SETDB1 or ENSG00000145391 or NSD3 or SUV39H2 or NSD1 or SETMAR or EHMT1 or SETD2 or KMT5A or EHMT2.
- 0.045537 prot_Q8NEZ4 [cytosol] + 0.045537 prot_Q9UMN6 [cytosol] + pmet_HMR_8027 [nucleus] -> N6,N6,N6-trimethyl-L-lysine [nucleus] + H+ [nucleus] + SAH [nucleus]. (No1), encoded by KMT2C and KMT2B.
- 0.045537 prot_Q8NEZ4 [cytosol] + 0.045537 prot_O14686 [cytosol] + pmet_HMR_8027 [nucleus] -> N6,N6,N6-trimethyl-L-lysine [nucleus] + H+ [nucleus] + SAH [nucleus]. (No2), encoded by KMT2C and KMT2D.
- 0.045537 prot_Q8IZD2 [cytosol] + pmet_HMR_8027 [nucleus] -> N6,N6,N6-trimethyl-L-lysine [nucleus] + H+ [nucleus] + SAH [nucleus]. (No3), encoded by KMT2E.
- 0.045537 prot_O15047 [cytosol] + pmet_HMR_8027 [nucleus] -> N6,N6,N6-trimethyl-L-lysine [nucleus] + H+ [nucleus] + SAH [nucleus]. (No4), encoded by SETD1A.
- 0.045537 prot_O43463 [cytosol] + pmet_HMR_8027 [nucleus] -> N6,N6,N6-trimethyl-L-lysine [nucleus] + H+ [nucleus] + SAH [nucleus]. (No5), encoded by SUV39H1.
- 0.045537 prot_Q8TEK3 [cytosol] + pmet_HMR_8027 [nucleus] -> N6,N6,N6-trimethyl-L-lysine [nucleus] + H+ [nucleus] + SAH [nucleus]. (No6), encoded by DOT1L.
- 0.045537 prot_Q15910 [cytosol] + pmet_HMR_8027 [nucleus] -> N6,N6,N6-trimethyl-L-lysine [nucleus] + H+ [nucleus] + SAH [nucleus]. (No7), encoded by EZH2.
- 0.045537 prot_Q92800 [cytosol] + pmet_HMR_8027 [nucleus] -> N6,N6,N6-trimethyl-L-lysine [nucleus] + H+ [nucleus] + SAH [nucleus]. (No8), encoded by EZH1.
- 0.045537 prot_O96028 [cytosol] + pmet_HMR_8027 [nucleus] -> N6,N6,N6-trimethyl-L-lysine [nucleus] + H+ [nucleus] + SAH [nucleus]. (No9), encoded by NSD2.
- 0.045537 prot_Q4FZB7 [cytosol] + pmet_HMR_8027 [nucleus] -> N6,N6,N6-trimethyl-L-lysine [nucleus] + H+ [nucleus] + SAH [nucleus]. (No10), encoded by KMT5B.
- 0.045537 prot_Q9NR48 [cytosol] + pmet_HMR_8027 [nucleus] -> N6,N6,N6-trimethyl-L-lysine [nucleus] + H+ [nucleus] + SAH [nucleus]. (No11), encoded by ASH1L.
- 0.045537 prot_Q03164 [cytosol] + pmet_HMR_8027 [nucleus] -> N6,N6,N6-trimethyl-L-lysine [nucleus] + H+ [nucleus] + SAH [nucleus]. (No12), encoded by KMT2A.
- 0.045537 prot_Q86Y97 [cytosol] + pmet_HMR_8027 [nucleus] -> N6,N6,N6-trimethyl-L-lysine [nucleus] + H+ [nucleus] + SAH [nucleus]. (No13), encoded by KMT5C.
- 0.045537 prot_Q96T68 [cytosol] + pmet_HMR_8027 [nucleus] -> N6,N6,N6-trimethyl-L-lysine [nucleus] + H+ [nucleus] + SAH [nucleus]. (No14), encoded by SETDB2.
- 0.045537 prot_Q9UPS6 [cytosol] + pmet_HMR_8027 [nucleus] -> N6,N6,N6-trimethyl-L-lysine [nucleus] + H+ [nucleus] + SAH [nucleus]. (No15), encoded by SETD1B.
- 0.045537 prot_Q15047 [cytosol] + pmet_HMR_8027 [nucleus] -> N6,N6,N6-trimethyl-L-lysine [nucleus] + H+ [nucleus] + SAH [nucleus]. (No16), encoded by SETDB1.
- 0.045537 prot_Q8WTS6 [cytosol] + pmet_HMR_8027 [nucleus] -> N6,N6,N6-trimethyl-L-lysine [nucleus] + H+ [nucleus] + SAH [nucleus]. (No17), encoded by ENSG00000145391.
- 0.045537 prot_Q9BZ95 [cytosol] + pmet_HMR_8027 [nucleus] -> N6,N6,N6-trimethyl-L-lysine [nucleus] + H+ [nucleus] + SAH [nucleus]. (No18), encoded by NSD3.
- 0.045537 prot_Q9H5I1 [cytosol] + pmet_HMR_8027 [nucleus] -> N6,N6,N6-trimethyl-L-lysine [nucleus] + H+ [nucleus] + SAH [nucleus]. (No19), encoded by SUV39H2.
- 0.045537 prot_Q96L73 [cytosol] + pmet_HMR_8027 [nucleus] -> N6,N6,N6-trimethyl-L-lysine [nucleus] + H+ [nucleus] + SAH [nucleus]. (No20), encoded by NSD1.
- 2.2011e-08 prot_Q53H47 [cytosol] + pmet_HMR_8027 [nucleus] -> N6,N6,N6-trimethyl-L-lysine [nucleus] + H+ [nucleus] + SAH [nucleus]. (No21), encoded by SETMAR.
- 3.1566e-06 prot_Q9H9B1 [cytosol] + pmet_HMR_8027 [nucleus] -> N6,N6,N6-trimethyl-L-lysine [nucleus] + H+ [nucleus] + SAH [nucleus]. (No22), encoded by EHMT1.
- 0.045537 prot_Q9BYW2 [cytosol] + pmet_HMR_8027 [nucleus] -> N6,N6,N6-trimethyl-L-lysine [nucleus] + H+ [nucleus] + SAH [nucleus]. (No23), encoded by SETD2.
- 3.1566e-06 prot_Q9NQR1 [cytosol] + pmet_HMR_8027 [nucleus] -> N6,N6,N6-trimethyl-L-lysine [nucleus] + H+ [nucleus] + SAH [nucleus]. (No24), encoded by KMT5A.
- 3.1566e-06 prot_Q96KQ7 [cytosol] + pmet_HMR_8027 [nucleus] -> N6,N6,N6-trimethyl-L-lysine [nucleus] + H+ [nucleus] + SAH [nucleus]. (No25), encoded by EHMT2.
- 0.045537 prot_Q8NEZ4 [cytosol] + 0.045537 prot_O14686 [cytosol] + pmet_HMR_8026 [nucleus] -> N6,N6-dimethyl-L-lysine [nucleus] + H+ [nucleus] + SAH [nucleus]. (No2), encoded by KMT2C and KMT2D.
- 0.045537 prot_Q8IZD2 [cytosol] + pmet_HMR_8026 [nucleus] -> N6,N6-dimethyl-L-lysine [nucleus] + H+ [nucleus] + SAH [nucleus]. (No3), encoded by KMT2E.
- 0.045537 prot_O15047 [cytosol] + pmet_HMR_8026 [nucleus] -> N6,N6-dimethyl-L-lysine [nucleus] + H+ [nucleus] + SAH [nucleus]. (No4), encoded by SETD1A.
- 0.045537 prot_O43463 [cytosol] + pmet_HMR_8026 [nucleus] -> N6,N6-dimethyl-L-lysine [nucleus] + H+ [nucleus] + SAH [nucleus]. (No5), encoded by SUV39H1.
- 0.045537 prot_Q8TEK3 [cytosol] + pmet_HMR_8026 [nucleus] -> N6,N6-dimethyl-L-lysine [nucleus] + H+ [nucleus] + SAH [nucleus]. (No6), encoded by DOT1L.
- 0.045537 prot_Q15910 [cytosol] + pmet_HMR_8026 [nucleus] -> N6,N6-dimethyl-L-lysine [nucleus] + H+ [nucleus] + SAH [nucleus]. (No7), encoded by EZH2.
- 0.045537 prot_Q92800 [cytosol] + pmet_HMR_8026 [nucleus] -> N6,N6-dimethyl-L-lysine [nucleus] + H+ [nucleus] + SAH [nucleus]. (No8), encoded by EZH1.
- 0.045537 prot_O96028 [cytosol] + pmet_HMR_8026 [nucleus] -> N6,N6-dimethyl-L-lysine [nucleus] + H+ [nucleus] + SAH [nucleus]. (No9), encoded by NSD2.
- 0.045537 prot_Q4FZB7 [cytosol] + pmet_HMR_8026 [nucleus] -> N6,N6-dimethyl-L-lysine [nucleus] + H+ [nucleus] + SAH [nucleus]. (No10), encoded by KMT5B.
- 0.045537 prot_Q9NR48 [cytosol] + pmet_HMR_8026 [nucleus] -> N6,N6-dimethyl-L-lysine [nucleus] + H+ [nucleus] + SAH [nucleus]. (No11), encoded by ASH1L.
- 0.045537 prot_Q03164 [cytosol] + pmet_HMR_8026 [nucleus] -> N6,N6-dimethyl-L-lysine [nucleus] + H+ [nucleus] + SAH [nucleus]. (No12), encoded by KMT2A.
- 0.045537 prot_Q86Y97 [cytosol] + pmet_HMR_8026 [nucleus] -> N6,N6-dimethyl-L-lysine [nucleus] + H+ [nucleus] + SAH [nucleus]. (No13), encoded by KMT5C.
- 0.045537 prot_Q96T68 [cytosol] + pmet_HMR_8026 [nucleus] -> N6,N6-dimethyl-L-lysine [nucleus] + H+ [nucleus] + SAH [nucleus]. (No14), encoded by SETDB2.
- 0.045537 prot_Q9UPS6 [cytosol] + pmet_HMR_8026 [nucleus] -> N6,N6-dimethyl-L-lysine [nucleus] + H+ [nucleus] + SAH [nucleus]. (No15), encoded by SETD1B.
- 0.045537 prot_Q15047 [cytosol] + pmet_HMR_8026 [nucleus] -> N6,N6-dimethyl-L-lysine [nucleus] + H+ [nucleus] + SAH [nucleus]. (No16), encoded by SETDB1.
- 0.045537 prot_Q8WTS6 [cytosol] + pmet_HMR_8026 [nucleus] -> N6,N6-dimethyl-L-lysine [nucleus] + H+ [nucleus] + SAH [nucleus]. (No17), encoded by ENSG00000145391.
- 0.045537 prot_Q9BZ95 [cytosol] + pmet_HMR_8026 [nucleus] -> N6,N6-dimethyl-L-lysine [nucleus] + H+ [nucleus] + SAH [nucleus]. (No18), encoded by NSD3.
- 0.045537 prot_Q9H5I1 [cytosol] + pmet_HMR_8026 [nucleus] -> N6,N6-dimethyl-L-lysine [nucleus] + H+ [nucleus] + SAH [nucleus]. (No19), encoded by SUV39H2.
- 0.045537 prot_Q96L73 [cytosol] + pmet_HMR_8026 [nucleus] -> N6,N6-dimethyl-L-lysine [nucleus] + H+ [nucleus] + SAH [nucleus]. (No20), encoded by NSD1.
- 2.2011e-08 prot_Q53H47 [cytosol] + pmet_HMR_8026 [nucleus] -> N6,N6-dimethyl-L-lysine [nucleus] + H+ [nucleus] + SAH [nucleus]. (No21), encoded by SETMAR.
- 3.1566e-06 prot_Q9H9B1 [cytosol] + pmet_HMR_8026 [nucleus] -> N6,N6-dimethyl-L-lysine [nucleus] + H+ [nucleus] + SAH [nucleus]. (No22), encoded by EHMT1.
- 0.045537 prot_Q9BYW2 [cytosol] + pmet_HMR_8026 [nucleus] -> N6,N6-dimethyl-L-lysine [nucleus] + H+ [nucleus] + SAH [nucleus]. (No23), encoded by SETD2.
- 3.1566e-06 prot_Q9NQR1 [cytosol] + pmet_HMR_8026 [nucleus] -> N6,N6-dimethyl-L-lysine [nucleus] + H+ [nucleus] + SAH [nucleus]. (No24), encoded by KMT5A.
- 3.1566e-06 prot_Q96KQ7 [cytosol] + pmet_HMR_8026 [nucleus] -> N6,N6-dimethyl-L-lysine [nucleus] + H+ [nucleus] + SAH [nucleus]. (No25), encoded by EHMT2.
- 0.045537 prot_Q8NEZ4 [cytosol] + 0.045537 prot_O14686 [cytosol] + pmet_HMR_4241_REV [nucleus] -> H+ [nucleus] + histone-N6-methyl-L-lysine [nucleus] + SAH [nucleus]. (reversible) (No2), encoded by KMT2C and KMT2D.
- 0.045537 prot_Q8IZD2 [cytosol] + pmet_HMR_4241_REV [nucleus] -> H+ [nucleus] + histone-N6-methyl-L-lysine [nucleus] + SAH [nucleus]. (reversible) (No3), encoded by KMT2E.
- 0.045537 prot_O15047 [cytosol] + pmet_HMR_4241_REV [nucleus] -> H+ [nucleus] + histone-N6-methyl-L-lysine [nucleus] + SAH [nucleus]. (reversible) (No4), encoded by SETD1A.
- 0.045537 prot_O43463 [cytosol] + pmet_HMR_4241_REV [nucleus] -> H+ [nucleus] + histone-N6-methyl-L-lysine [nucleus] + SAH [nucleus]. (reversible) (No5), encoded by SUV39H1.
- 0.045537 prot_Q8TEK3 [cytosol] + pmet_HMR_4241_REV [nucleus] -> H+ [nucleus] + histone-N6-methyl-L-lysine [nucleus] + SAH [nucleus]. (reversible) (No6), encoded by DOT1L.
- 0.045537 prot_Q15910 [cytosol] + pmet_HMR_4241_REV [nucleus] -> H+ [nucleus] + histone-N6-methyl-L-lysine [nucleus] + SAH [nucleus]. (reversible) (No7), encoded by EZH2.
- 0.045537 prot_Q92800 [cytosol] + pmet_HMR_4241_REV [nucleus] -> H+ [nucleus] + histone-N6-methyl-L-lysine [nucleus] + SAH [nucleus]. (reversible) (No8), encoded by EZH1.
- 0.045537 prot_O96028 [cytosol] + pmet_HMR_4241_REV [nucleus] -> H+ [nucleus] + histone-N6-methyl-L-lysine [nucleus] + SAH [nucleus]. (reversible) (No9), encoded by NSD2.
- 0.045537 prot_Q4FZB7 [cytosol] + pmet_HMR_4241_REV [nucleus] -> H+ [nucleus] + histone-N6-methyl-L-lysine [nucleus] + SAH [nucleus]. (reversible) (No10), encoded by KMT5B.
- 0.045537 prot_Q9NR48 [cytosol] + pmet_HMR_4241_REV [nucleus] -> H+ [nucleus] + histone-N6-methyl-L-lysine [nucleus] + SAH [nucleus]. (reversible) (No11), encoded by ASH1L.
- 0.045537 prot_Q03164 [cytosol] + pmet_HMR_4241_REV [nucleus] -> H+ [nucleus] + histone-N6-methyl-L-lysine [nucleus] + SAH [nucleus]. (reversible) (No12), encoded by KMT2A.
- 0.045537 prot_Q86Y97 [cytosol] + pmet_HMR_4241_REV [nucleus] -> H+ [nucleus] + histone-N6-methyl-L-lysine [nucleus] + SAH [nucleus]. (reversible) (No13), encoded by KMT5C.
- 0.045537 prot_Q96T68 [cytosol] + pmet_HMR_4241_REV [nucleus] -> H+ [nucleus] + histone-N6-methyl-L-lysine [nucleus] + SAH [nucleus]. (reversible) (No14), encoded by SETDB2.
- 0.045537 prot_Q9UPS6 [cytosol] + pmet_HMR_4241_REV [nucleus] -> H+ [nucleus] + histone-N6-methyl-L-lysine [nucleus] + SAH [nucleus]. (reversible) (No15), encoded by SETD1B.
- 0.045537 prot_Q15047 [cytosol] + pmet_HMR_4241_REV [nucleus] -> H+ [nucleus] + histone-N6-methyl-L-lysine [nucleus] + SAH [nucleus]. (reversible) (No16), encoded by SETDB1.
- 0.045537 prot_Q8WTS6 [cytosol] + pmet_HMR_4241_REV [nucleus] -> H+ [nucleus] + histone-N6-methyl-L-lysine [nucleus] + SAH [nucleus]. (reversible) (No17), encoded by ENSG00000145391.
- 0.045537 prot_Q9BZ95 [cytosol] + pmet_HMR_4241_REV [nucleus] -> H+ [nucleus] + histone-N6-methyl-L-lysine [nucleus] + SAH [nucleus]. (reversible) (No18), encoded by NSD3.
- 0.045537 prot_Q9H5I1 [cytosol] + pmet_HMR_4241_REV [nucleus] -> H+ [nucleus] + histone-N6-methyl-L-lysine [nucleus] + SAH [nucleus]. (reversible) (No19), encoded by SUV39H2.
- 0.045537 prot_Q96L73 [cytosol] + pmet_HMR_4241_REV [nucleus] -> H+ [nucleus] + histone-N6-methyl-L-lysine [nucleus] + SAH [nucleus]. (reversible) (No20), encoded by NSD1.
- 2.2011e-08 prot_Q53H47 [cytosol] + pmet_HMR_4241_REV [nucleus] -> H+ [nucleus] + histone-N6-methyl-L-lysine [nucleus] + SAH [nucleus]. (reversible) (No21), encoded by SETMAR.
- 3.1566e-06 prot_Q9H9B1 [cytosol] + pmet_HMR_4241_REV [nucleus] -> H+ [nucleus] + histone-N6-methyl-L-lysine [nucleus] + SAH [nucleus]. (reversible) (No22), encoded by EHMT1.
- 0.045537 prot_Q9BYW2 [cytosol] + pmet_HMR_4241_REV [nucleus] -> H+ [nucleus] + histone-N6-methyl-L-lysine [nucleus] + SAH [nucleus]. (reversible) (No23), encoded by SETD2.
- 3.1566e-06 prot_Q9NQR1 [cytosol] + pmet_HMR_4241_REV [nucleus] -> H+ [nucleus] + histone-N6-methyl-L-lysine [nucleus] + SAH [nucleus]. (reversible) (No24), encoded by KMT5A.
- 0.045537 prot_Q9H7B4 [cytosol] + pmet_HMR_4241_REV [nucleus] -> H+ [nucleus] + histone-N6-methyl-L-lysine [nucleus] + SAH [nucleus]. (reversible) (No25), encoded by SMYD3.
- 3.1566e-06 prot_Q96KQ7 [cytosol] + pmet_HMR_4241_REV [nucleus] -> H+ [nucleus] + histone-N6-methyl-L-lysine [nucleus] + SAH [nucleus]. (reversible) (No26), encoded by EHMT2.
- pmet_HMR_4241 [nucleus] + 0.045537 prot_Q8NEZ4 [cytosol] + 0.045537 prot_O14686 [cytosol] -> histone-L-lysine [nucleus] + SAM [nucleus]. (No2), encoded by KMT2C and KMT2D.
- pmet_HMR_4241 [nucleus] + 0.045537 prot_Q8IZD2 [cytosol] -> histone-L-lysine [nucleus] + SAM [nucleus]. (No3), encoded by KMT2E.
- pmet_HMR_4241 [nucleus] + 0.045537 prot_O15047 [cytosol] -> histone-L-lysine [nucleus] + SAM [nucleus]. (No4), encoded by SETD1A.
- pmet_HMR_4241 [nucleus] + 0.045537 prot_O43463 [cytosol] -> histone-L-lysine [nucleus] + SAM [nucleus]. (No5), encoded by SUV39H1.
- pmet_HMR_4241 [nucleus] + 0.045537 prot_Q8TEK3 [cytosol] -> histone-L-lysine [nucleus] + SAM [nucleus]. (No6), encoded by DOT1L.
- pmet_HMR_4241 [nucleus] + 0.045537 prot_Q15910 [cytosol] -> histone-L-lysine [nucleus] + SAM [nucleus]. (No7), encoded by EZH2.
- pmet_HMR_4241 [nucleus] + 0.045537 prot_Q92800 [cytosol] -> histone-L-lysine [nucleus] + SAM [nucleus]. (No8), encoded by EZH1.
- pmet_HMR_4241 [nucleus] + 0.045537 prot_O96028 [cytosol] -> histone-L-lysine [nucleus] + SAM [nucleus]. (No9), encoded by NSD2.
- pmet_HMR_4241 [nucleus] + 0.045537 prot_Q4FZB7 [cytosol] -> histone-L-lysine [nucleus] + SAM [nucleus]. (No10), encoded by KMT5B.
- pmet_HMR_4241 [nucleus] + 0.045537 prot_Q9NR48 [cytosol] -> histone-L-lysine [nucleus] + SAM [nucleus]. (No11), encoded by ASH1L.
- pmet_HMR_4241 [nucleus] + 0.045537 prot_Q03164 [cytosol] -> histone-L-lysine [nucleus] + SAM [nucleus]. (No12), encoded by KMT2A.
- pmet_HMR_4241 [nucleus] + 0.045537 prot_Q86Y97 [cytosol] -> histone-L-lysine [nucleus] + SAM [nucleus]. (No13), encoded by KMT5C.
- pmet_HMR_4241 [nucleus] + 0.045537 prot_Q96T68 [cytosol] -> histone-L-lysine [nucleus] + SAM [nucleus]. (No14), encoded by SETDB2.
- pmet_HMR_4241 [nucleus] + 0.045537 prot_Q9UPS6 [cytosol] -> histone-L-lysine [nucleus] + SAM [nucleus]. (No15), encoded by SETD1B.
- pmet_HMR_4241 [nucleus] + 0.045537 prot_Q15047 [cytosol] -> histone-L-lysine [nucleus] + SAM [nucleus]. (No16), encoded by SETDB1.
- pmet_HMR_4241 [nucleus] + 0.045537 prot_Q8WTS6 [cytosol] -> histone-L-lysine [nucleus] + SAM [nucleus]. (No17), encoded by ENSG00000145391.
- pmet_HMR_4241 [nucleus] + 0.045537 prot_Q9BZ95 [cytosol] -> histone-L-lysine [nucleus] + SAM [nucleus]. (No18), encoded by NSD3.
- pmet_HMR_4241 [nucleus] + 0.045537 prot_Q9H5I1 [cytosol] -> histone-L-lysine [nucleus] + SAM [nucleus]. (No19), encoded by SUV39H2.
- pmet_HMR_4241 [nucleus] + 0.045537 prot_Q96L73 [cytosol] -> histone-L-lysine [nucleus] + SAM [nucleus]. (No20), encoded by NSD1.
- pmet_HMR_4241 [nucleus] + 2.2011e-08 prot_Q53H47 [cytosol] -> histone-L-lysine [nucleus] + SAM [nucleus]. (No21), encoded by SETMAR.
- pmet_HMR_4241 [nucleus] + 3.1566e-06 prot_Q9H9B1 [cytosol] -> histone-L-lysine [nucleus] + SAM [nucleus]. (No22), encoded by EHMT1.
- pmet_HMR_4241 [nucleus] + 0.045537 prot_Q9BYW2 [cytosol] -> histone-L-lysine [nucleus] + SAM [nucleus]. (No23), encoded by SETD2.
- pmet_HMR_4241 [nucleus] + 3.1566e-06 prot_Q9NQR1 [cytosol] -> histone-L-lysine [nucleus] + SAM [nucleus]. (No24), encoded by KMT5A.
- pmet_HMR_4241 [nucleus] + 0.045537 prot_Q9H7B4 [cytosol] -> histone-L-lysine [nucleus] + SAM [nucleus]. (No25), encoded by SMYD3.
- pmet_HMR_4241 [nucleus] + 3.1566e-06 prot_Q96KQ7 [cytosol] -> histone-L-lysine [nucleus] + SAM [nucleus]. (No26), encoded by EHMT2.
- 0.045537 prot_Q8NEZ4 [cytosol] + 0.045537 prot_O14686 [cytosol] + pmet_HMR_8025 [nucleus] -> H+ [nucleus] + histone-N6-methyl-L-lysine [nucleus] + SAH [nucleus]. (No2), encoded by KMT2C and KMT2D.
- 0.045537 prot_Q8IZD2 [cytosol] + pmet_HMR_8025 [nucleus] -> H+ [nucleus] + histone-N6-methyl-L-lysine [nucleus] + SAH [nucleus]. (No3), encoded by KMT2E.
- 0.045537 prot_O15047 [cytosol] + pmet_HMR_8025 [nucleus] -> H+ [nucleus] + histone-N6-methyl-L-lysine [nucleus] + SAH [nucleus]. (No4), encoded by SETD1A.
- 0.045537 prot_O43463 [cytosol] + pmet_HMR_8025 [nucleus] -> H+ [nucleus] + histone-N6-methyl-L-lysine [nucleus] + SAH [nucleus]. (No5), encoded by SUV39H1.
- 0.045537 prot_Q8TEK3 [cytosol] + pmet_HMR_8025 [nucleus] -> H+ [nucleus] + histone-N6-methyl-L-lysine [nucleus] + SAH [nucleus]. (No6), encoded by DOT1L.
- 0.045537 prot_Q15910 [cytosol] + pmet_HMR_8025 [nucleus] -> H+ [nucleus] + histone-N6-methyl-L-lysine [nucleus] + SAH [nucleus]. (No7), encoded by EZH2.
- 0.045537 prot_Q92800 [cytosol] + pmet_HMR_8025 [nucleus] -> H+ [nucleus] + histone-N6-methyl-L-lysine [nucleus] + SAH [nucleus]. (No8), encoded by EZH1.
- 0.045537 prot_O96028 [cytosol] + pmet_HMR_8025 [nucleus] -> H+ [nucleus] + histone-N6-methyl-L-lysine [nucleus] + SAH [nucleus]. (No9), encoded by NSD2.
- 0.045537 prot_Q4FZB7 [cytosol] + pmet_HMR_8025 [nucleus] -> H+ [nucleus] + histone-N6-methyl-L-lysine [nucleus] + SAH [nucleus]. (No10), encoded by KMT5B.